Cell cycle organisation > cell cycle control
Vanilla planifolia, MapMan bin assignment (PLAZA 5.0)

Identifier: 13.1
Parent bin: Cell cycle organisation
Child terms with annotated genes: Cell cycle organisation > cell cycle control > cyclin-dependent regulation (76); Cell cycle organisation > cell cycle control > regulation (24)

Cell cycle organisation > cell cycle control > cyclin-dependent regulation (76):
- HPP92_000200
- HPP92_000250
- HPP92_001407
- HPP92_001522
- HPP92_001731
- HPP92_002293
- HPP92_002451
- HPP92_002595
- HPP92_002717
- HPP92_002917
- HPP92_003159
- HPP92_003319
- HPP92_004079
- HPP92_004085
- HPP92_004111
- HPP92_004680
- HPP92_005268
- HPP92_005399
- HPP92_006570
- HPP92_007548
- HPP92_007763
- HPP92_007766
- HPP92_008939
- HPP92_008970
- HPP92_010074
- HPP92_010141
- HPP92_010783
- HPP92_011204
- HPP92_012971
- HPP92_013138
- HPP92_013339
- HPP92_014297
- HPP92_014308
- HPP92_014416
- HPP92_014422
- HPP92_015377
- HPP92_015437
- HPP92_015439
- HPP92_015722
- HPP92_016369
- HPP92_016406
- HPP92_016407
- HPP92_016437
- HPP92_017133
- HPP92_017183
- HPP92_017334
- HPP92_017559
- HPP92_017764
- HPP92_017808
- HPP92_018050
- HPP92_018061
- HPP92_018079
- HPP92_018823
- HPP92_019196
- HPP92_019243
- HPP92_020415
- HPP92_020682
- HPP92_021119
- HPP92_021586
- HPP92_021893
- HPP92_022322
- HPP92_022330
- HPP92_023660
- HPP92_024094
- HPP92_024279
- HPP92_024286
- HPP92_024312
- HPP92_025766
- HPP92_025950
- HPP92_026243
- HPP92_026638
- HPP92_027152
- HPP92_027221
- HPP92_028096
- HPP92_028105
- HPP92_028744

Cell cycle organisation > cell cycle control > regulation (24):
- HPP92_020992
- HPP92_003647
- HPP92_025977
- HPP92_006326
- HPP92_023072
- HPP92_027879
- HPP92_021046
- HPP92_010548
- HPP92_021676
- HPP92_020197
- HPP92_009801
- HPP92_026284
- HPP92_000321
- HPP92_008487
- HPP92_004779
- HPP92_007136
- HPP92_001988
- HPP92_021509
- HPP92_022952
- HPP92_005094
- HPP92_015890
- HPP92_008485
- HPP92_015894
- HPP92_025366
